Butanoate metabolism in Anaplasma phagocytophilum str HZ
Subsystem of EMBL GEMs Anaplasma phagocytophilum str HZ, a genome-scale metabolic model of Anaplasma phagocytophilum str HZ. It holds 3 reactions.
The model file names no subsystems; reactions are grouped by the subsystem or pathway that their identifiers have in BiGG, VMH, KEGG or MetaCyc, so a group may be only a fragment of its pathway.

reaction | equation | compartment | EC | gene rule | PMID
Butyrate kinase | ATP + Butyrate (n-C4:0) => ADP + Butanoyl phosphate | cytosol | 2.7.2.7 | - | -
Phosphate butyryltransferase | Butanoyl-CoA + Phosphate <=> Coenzyme A + Butanoyl phosphate | cytosol | 2.3.1.19 | - | -
HCO3 equilibration reaction | CO2 + H2O <=> H+ + Bicarbonate | cytosol | 4.2.1.1 | none (spontaneous) | -